# RNA processing > organelle machinery > post-transcriptional gene expression regulation > plastidial rRNA processing factor (SOT1)

Organism: Arabidopsis thaliana
Source: MapMan bin assignment (PLAZA 5.0)

Genes assigned to this bin (1):
- AT5G46580 (pentatricopeptide (PPR) repeat-containing protein)

Identifier: 16.11.5.8
Parent bin: RNA processing > organelle machinery > post-transcriptional gene expression regulation
